Phospholipid metabolism in Acrocephalus arundinaceus

Class: Lipid metabolism. Proteins placed by automatic annotation (unreviewed entries).

Member: phosphatidate phosphatase (EC 3.1.3.4); diacylglycerol diphosphate phosphatase (EC 3.6.1.75); 2-lysophosphatidate phosphatase (EC 3.1.3.106). Genes: Plpp1 (ACRARU_R03232, A0A7K7P0X1)
  a 1,2-diacyl-sn-glycero-3-phosphate + H2O = a 1,2-diacyl-sn-glycerol + phosphate [RHEA:27429]
  (9Z)-octadecenoyl-sn-glycero-3-phosphate + H2O = (9Z-octadecenoyl)-glycerol + phosphate [RHEA:50884]
  a monoacyl-sn-glycero-3-phosphate + H2O = a monoacylglycerol + phosphate [RHEA:46736]
  N-(9Z-octadecenoyl)-ethanolamine phosphate + H2O = N-(9Z-octadecenoyl) ethanolamine + phosphate [RHEA:62160]
  1,2-dihexadecanoyl-sn-glycero-3-phosphate + H2O = 1,2-dihexadecanoyl-sn-glycerol + phosphate [RHEA:43236]
  an N-acylsphing-4-enine 1-phosphate + H2O = an N-acylsphing-4-enine + phosphate [RHEA:33743]
  1,2-di-(9Z-octadecenoyl)-sn-glycero-3-phosphate + H2O = 1,2-di-(9Z-octadecenoyl)-sn-glycerol + phosphate [RHEA:43244]
  sphing-4-enine 1-phosphate + H2O = sphing-4-enine + phosphate [RHEA:27518]
  N-(octanoyl)-sphing-4-enine-1-phosphate + H2O = N-octanoylsphing-4-enine + phosphate [RHEA:62040]
  a 1,2-diacyl-sn-glycerol 3-diphosphate + H2O = a 1,2-diacyl-sn-glycero-3-phosphate + phosphate + H(+) [RHEA:27449]
  1-(9Z-octadecenoyl)-sn-glycero-3-phosphate + H2O = 1-(9Z-octadecenoyl)-sn-glycerol + phosphate [RHEA:39835]
  1-hexadecanoyl-2-(9Z-octadecenoyl)-sn-glycero-3-phosphate + H2O = 1-hexadecanoyl-2-(9Z-octadecenoyl)-sn-glycerol + phosphate [RHEA:41255]
  a 1-acyl-sn-glycero-3-phosphate + H2O = a 1-acyl-sn-glycerol + phosphate [RHEA:33155]
Other members. Genes: Lpcat1 (ACRARU_R12479, A0A7K7PR02), Plpp5 (ACRARU_R13864, A0A7K7PS23), Plpp4 (ACRARU_R12931, A0A7K7PUU6)
